# Nitrogen metabolism - Methanosarcina mazei C16
KEGG pathway mmac00910
Organism: Methanosarcina mazei C16 (Prokaryotes > Archaea > Methanobacteriota > Methanosarcina)
Projected from a reference pathway through KEGG orthologs, so not all of it need apply to this organism.
Class: Metabolism > Energy metabolism

[Reactions]
* Nitrogen => Ammonia. 16 ATP + Nitrogen + 8 Reduced ferredoxin + 8 H+ + 16 H2O <=> 16 Orthophosphate + 16 ADP + 8 Oxidized ferredoxin + 2 Ammonia + Hydrogen (R05185, EC 1.18.6.1). Catalysed by nitrogenase molybdenum-iron protein alpha chain: MSMAC_0596; nitrogenase iron protein NifH: MSMAC_0074, MSMAC_0599; nitrogenase molybdenum-iron protein beta chain: MSMAC_0595.
* Ammonia => L-Glutamine. ATP + L-Glutamate + Ammonia <=> ADP + Orthophosphate + L-Glutamine (R00253, EC 6.3.1.2). Catalysed by glutamine synthetase: MSMAC_2845, MSMAC_0357.
* L-Glutamate <=> Ammonia. L-Glutamate + NAD+ + H2O <=> 2-Oxoglutarate + Ammonia + NADH + H+ (R00243, EC 1.4.1.3). Catalysed by glutamate dehydrogenase (NAD(P)+): MSMAC_0948, MSMAC_2750.
* L-Glutamate <=> Ammonia. L-Glutamate + NADP+ + H2O <=> 2-Oxoglutarate + Ammonia + NADPH + H+ (R00248, EC 1.4.1.13, 1.4.1.3). Catalysed by glutamate dehydrogenase (NAD(P)+): MSMAC_0948, MSMAC_2750; glutamate synthase (NADPH) small chain: MSMAC_0651.
* L-Glutamine => L-Glutamate. 2 L-Glutamate + NADP+ <=> L-Glutamine + 2-Oxoglutarate + NADPH + H+ (R00114, EC 1.4.1.13). Catalysed by glutamate synthase (NADPH) small chain: MSMAC_0651.
* CO2 => HCO3-. HCO3- + H+ <=> CO2 + H2O (R10092, EC 4.2.1.1). Catalysed by carbonic anhydrase: MSMAC_2945.
* Hydroxylamine => Ammonia. Ammonia + NAD+ + H2O <=> Hydroxylamine + NADH + H+ (R00143, EC 1.7.99.1). Catalysed by hydroxylamine reductase: MSMAC_2506, MSMAC_2823.

[Modules complete in this genome]
* Nitrogen fixation, nitrogen => ammonia (M00175)
